Organism: Musa acuminata
Source: BananaCyc enzyme list, placed on PMN pathways by enzyme name (computationally predicted pathway/genome database)

Reaction steps:
1. ATP + 4-amino-2-methyl-5-pyrimidinemethanol => H+ + ADP + 4-amino-2-methyl-5-(phosphooxymethyl)pyrimidine (EC 2.7.1.49)
   enzyme: hydroxymethylpyrimidine kinase, encoded by MA06_G14290
2. 4-amino-2-methyl-5-(phosphooxymethyl)pyrimidine + ATP => 4-amino-2-methyl-5-(diphosphooxymethyl)pyrimidine + ADP (EC 2.7.4.7)
   no enzyme is linked to this step in the database

Genes (1): MA06_G14290

Pathway name: hydroxymethylpyrimidine salvage

Identifier: PWY-6910
Synonyms: HMP salvage
Pathway class: Thiamine Diphosphate Salvage
Linked pathways: 4-amino-2-methyl-5-(diphosphooxymethyl)pyrimidine -> hydroxymethylpyrimidine salvage -> 4-amino-2-methyl-5-diphosphomethylpyrimidine biosynthesis
Evidence in the reference record: experimental

Summary (from the reference record of this pathway):
General Background Thiamin diphosphate, also known as vitamin B1, is known to play a fundamental role in energy metabolism. It is an essential cofactor for a variety of enzymes such as transketolase, pyruvate dehydrogenase, pyruvate decarboxylase, and α-ketoglutarate dehydrogenase [PMID 15326535]. Its discovery followed from the original early research on the anti-beriberi factor found in rice bran. Beriberi, a neurological disease, was particularly prevalent in Asia, where the refining of rice resulted in the removal of the thiamin-containing husk. Thiamin is synthesized de novo by microorganisms, plants and some lower eukaryotes (e.g. Plasmodium), but not by higher eukaryotes, which must obtain it through their diet. About This Pathway Since the de novo biosynthesis of thiamin diphosphate is a very complex process, many organisms possess various salvage pathways thart enable them to rescue thiamin fragments obtained from the environment. This pathway describes the salvage of hydroxymethylpyrimidine (HMP), a degradation product of thiamin that can be generated by thiaminase enzymes. The salvaged HMP is phosphorylated to form 4-amino-2-methyl-5-diphosphomethylpyrimidine, which is incorporated into the de novo thiamin biosynthetic pathway [PMID 18054064]. In most cases the salvage reaction is catalyzed by the biosynthetic enzyme that catalyzes the following reaction, which is part of the de novo pathway.
